Flagellar assembly - Kroppenstedtia eburnea
KEGG pathway keb02040
Organism: Kroppenstedtia eburnea (Prokaryotes > Bacteria > Bacilli > Kroppenstedtia)
The steps and any description are KEGG's general ones. This genome's genes are matched to them by orthology.
Class: Cellular Processes > Cell motility

Genes:
rpoD (GXN75_12275): RNA polymerase sigma factor RpoD [K03086]
rpoN (GXN75_16190): RNA polymerase factor sigma-54 [K03092]
